SCF-beta-TrCP mediated degradation of Emi1

Organism: Danio rerio
Source: Reactome R-DRE-174113; GO: regulation of mitotic cell cycle phase transition (GO:1901990)

Inferred computationally, by protein orthology, from the curated human pathway; names of forms and residue numbers follow that pathway's proteins.

PMID: 12791267

Part of: Regulation of APC/C activators between G1/S and early anaphase

Steps:

(1) Ubiquitination of Emi1 by SCF-beta-TrCP
Equation: 3 ubiquitin + SCF-beta-TrCP:phospho-Emi1 complexes -> SCF-associated multiubiquitinated Emi1complexes
Compartment: cytosol
Catalysed by: SCF-beta-TrCP:phospho-Emi1 complexes, ubiquitin-protein transferase activity (EC 6.3.2.19)
Where:
  ubiquitin = any of RPS27A(1-76), ubc(1-76), UBB(1-76) (uba52), UBB(77-152) (uba52), UBB(153-228) (uba52), ubb(1-76)
  SCF-beta-TrCP:phospho-Emi1 complexes = complex of phospho-Emi1:Cdc20/Cdh1 complexes, BTRC:CUL1:SKP1
  phospho-Emi1:Cdc20/Cdh1 complexes = any of phospho-Emi1(Ser 182):Cdc20/Cdh1:complexes, phospho-Emi1(Ser 145, Ser 149):Cdc20/Cdh1 complexes
  phospho-Emi1(Ser 182):Cdc20/Cdh1:complexes = complex of Cdc20/Cdh1, p-S182-FBXO5 (fbxo5)
  Cdc20/Cdh1 = any of CDC20, fzr1a
  p-S182-FBXO5 (fbxo5): with O-phospho-L-serine at 182
  phospho-Emi1(Ser 145, Ser 149):Cdc20/Cdh1 complexes = complex of Cdc20/Cdh1, p-S145,S149-FBXO5 (fbxo5)
  p-S145,S149-FBXO5 (fbxo5): with O-phospho-L-serine at 145, O-phospho-L-serine at 149
  BTRC:CUL1:SKP1 = complex of cul1a, Ghost homologue of BTRC, SKP1
  SCF-associated multiubiquitinated Emi1complexes = complex of 3 ubiquitin, SCF-beta-TrCP:phospho-Emi1 complexes
PMID: 15469984

Genes (9): A0A0N4SUD2, cdc20, cul1a, fbxo5, fzr1a, rps27a, skp1, uba52, ubc